# RNA biosynthesis > organelle machinery > RNA polymerase activities > plastid-encoded RNA polymerase (PEP) complex > regulatory co-factor components > component TAC9

Organism: Lonicera japonica
Source: MapMan bin assignment (PLAZA 5.0)

Genes assigned to this bin (1):
- Lj9A656T46

Identifier: 15.6.1.2.3.3
Parent bin: RNA biosynthesis > organelle machinery > RNA polymerase activities > plastid-encoded RNA polymerase (PEP) complex > regulatory co-factor components
